Organism: Sneathiella chungangensis. Proteins placed by automatic annotation (unreviewed entries).

Sub-pathway: D-glycero-alpha-D-manno-heptose 7-phosphate and D-glycero-beta-D-manno-heptose 7-phosphate from sedoheptulose 7-phosphate
Step 1 of 1: D-sedoheptulose-7-phosphate isomerase (EC 5.3.1.28). Genes: gmhA (GQF03_17045, A0A845MJ19)
  2 D-sedoheptulose 7-phosphate = D-glycero-alpha-D-manno-heptose 7-phosphate + D-glycero-beta-D-manno-heptose 7-phosphate [RHEA:27489]

Pathway: D-glycero-D-manno-heptose 7-phosphate biosynthesis (carbohydrate biosynthesis) in Sneathiella chungangensis.
